MapMan bin: Cell cycle organisation > DNA replication > elongation
Species: Secale cereale
Database: MapMan bin assignment (PLAZA 5.0)
Identifier: 13.2.3
Parent bin: Cell cycle organisation > DNA replication
Child terms with annotated genes: Cell cycle organisation > DNA replication > elongation > DNA polymerase alpha complex (5); Cell cycle organisation > DNA replication > elongation > DNA polymerase delta complex (7); Cell cycle organisation > DNA replication > elongation > DNA polymerase epsilon complex (5); Cell cycle organisation > DNA replication > elongation > DNA-tracking platform (8); Cell cycle organisation > DNA replication > elongation > single-stranded-DNA binding RPA complex (10)

Cell cycle organisation > DNA replication > elongation > DNA polymerase alpha complex (5):
- GWHGASIY003125
- GWHGASIY003120
- GWHGASIY041094
- GWHGASIY016823
- GWHGASIY016822

Cell cycle organisation > DNA replication > elongation > DNA polymerase delta complex (7):
- GWHGASIY004412
- GWHGASIY043376
- GWHGASIY010928
- GWHGASIY029827
- GWHGASIY014307
- GWHGASIY027311
- GWHGASIY029829

Cell cycle organisation > DNA replication > elongation > DNA polymerase epsilon complex (5):
GWHGASIY001777, GWHGASIY001778, GWHGASIY013811, GWHGASIY013819, GWHGASIY018426

Cell cycle organisation > DNA replication > elongation > DNA-tracking platform (8):
- GWHGASIY010264
- GWHGASIY040307
- GWHGASIY033390
- GWHGASIY010629
- GWHGASIY009533
- GWHGASIY040308
- GWHGASIY028832
- GWHGASIY034187

Cell cycle organisation > DNA replication > elongation > single-stranded-DNA binding RPA complex (10):
GWHGASIY006077 GWHGASIY006551 GWHGASIY014652 GWHGASIY014713 GWHGASIY016687 GWHGASIY017635 GWHGASIY017652 GWHGASIY032246 GWHGASIY040764 GWHGASIY042703
